Gluconeogenesis in Methanospirillum hungatei JF-1

Class: Carbohydrate biosynthesis. Proteins placed by automatic annotation (unreviewed entries).

Member: pyruvate, water dikinase (EC 2.7.9.2). Genes: Mhun_2610 (Q2FSD4)
  pyruvate + ATP + H2O = phosphoenolpyruvate + AMP + phosphate + 2 H(+) [RHEA:11364]
Member: triose-phosphate isomerase (EC 5.3.1.1). Genes: tpiA (Mhun_1027, Q2FPI1)
  D-glyceraldehyde 3-phosphate = dihydroxyacetone phosphate [RHEA:18585]
